Organism: Pseudomonas segetis. Proteins placed by automatic annotation (unreviewed entries).

Sub-pathway: L-seryl-tRNA(Sec) from L-serine and tRNA(Sec)
Step 1 of 1: serine--tRNA ligase (EC 6.1.1.11). Genes: serS (SAMN05216255_1242, A0A239AJ97)
  tRNA(Sec) + L-serine + ATP = L-seryl-tRNA(Sec) + AMP + diphosphate + H(+) [RHEA:42580]
  tRNA(Ser) + L-serine + ATP = L-seryl-tRNA(Ser) + AMP + diphosphate + H(+) [RHEA:12292]

Sub-pathway: selenocysteinyl-tRNA(Sec) from L-seryl-tRNA(Sec) (bacterial route)
Step 1 of 1: L-seryl-tRNA(Sec) selenium transferase (EC 2.9.1.1). Genes: selA (SAMN05216255_2157, A0A239DAU6)
  L-seryl-tRNA(Sec) + selenophosphate + H(+) = L-selenocysteinyl-tRNA(Sec) + phosphate [RHEA:22728]

Pathway: selenocysteinyl-tRNA(Sec) biosynthesis (aminoacyl-trna biosynthesis) in Pseudomonas segetis.
